L-arginine biosynthesis in Psilocybe cf. subviscida

Class: Amino-acid biosynthesis. Proteins placed by automatic annotation (unreviewed entries).

Sub-pathway: N(2)-acetyl-L-ornithine from L-glutamate
Step 1 of 4: amino-acid N-acetyltransferase (EC 2.3.1.1). Genes: D9619_002879 (A0A8H5AZ17)
  L-glutamate + acetyl-CoA = N-acetyl-L-glutamate + CoA + H(+) [RHEA:24292]
Step 1 of 4: amino-acid N-acetyltransferase (EC 2.3.1.1); glutamate N-acetyltransferase (EC 2.3.1.35). Genes: D9619_013413 (A0A8H5F8Z5)
  L-glutamate + acetyl-CoA = N-acetyl-L-glutamate + CoA + H(+) [RHEA:24292]
  N(2)-acetyl-L-ornithine + L-glutamate = N-acetyl-L-glutamate + L-ornithine [RHEA:15349]
Step 2 of 4: acetylglutamate kinase (EC 2.7.2.8). Genes: D9619_013599 (A0A8H5EQU5)
  N-acetyl-L-glutamate + ATP = N-acetyl-L-glutamyl 5-phosphate + ADP [RHEA:14629]

Not placed at a step:
Other members. Genes: D9619_006595 (A0A8H5EY30)
